# Cyanoamino acid metabolism - Shewanella aegiceratis
KEGG pathway saeg00460
Organism: Shewanella aegiceratis (Prokaryotes > Bacteria > other Gammaproteobacteria > Shewanella)
Genes are placed on KEGG's reference pathway by orthology. The organism may not use every step.
Class: Metabolism > Metabolism of other amino acids

[Reactions]
  L-Asparagine => L-Aspartate. L-Asparagine + H2O <=> L-Aspartate + Ammonia (R00485, EC 3.5.1.1). Catalysed by L-asparaginase: ansA (K0H80_09865); L-asparaginase / beta-aspartyl-peptidase: K0H80_11065.
  3-Cyano-L-alanine => gamma-Glutamyl-beta-cyanoalanine. 3-Cyano-L-alanine + L-Glutamate <=> gamma-Glutamyl-beta-cyanoalanine + H2O (R03970, EC 2.3.2.2). Catalysed by gamma-glutamyltranspeptidase / glutathione hydrolase: ggt (K0H80_11000).
  3-Aminopropiononitrile => gamma-Glutamyl-beta-aminopropiononitrile. 3-Aminopropiononitrile + L-Glutamate <=> gamma-Glutamyl-beta-aminopropiononitrile + H2O (R03971, EC 2.3.2.2). Catalysed by gamma-glutamyltranspeptidase / glutathione hydrolase: ggt.
  Glycine <=> L-Serine. 5,10-Methylenetetrahydrofolate + Glycine + H2O <=> Tetrahydrofolate + L-Serine (R00945, EC 2.1.2.1). Catalysed by glycine hydroxymethyltransferase: K0H80_05915.
